# myofibrillar myopathy 13 with rimmed vacuoles

Organism: Mus musculus
Source: Rat Genome Database disease ontology annotations
Evidence codes: ISO sequence orthology

A myofibrillar myopathy that is characterized by progressive muscle weakness and atrophy usually beginning in adulthood, although rare patients may have earlier onset, even in childhood and that has material basis in heterozygous mutation in the HSPB8 gene on chromosome 12q24.

Genes annotated directly (1):
- Hspb8 (heat shock protein family B (small) member 8): ISO from OMIM; ISO from ClinVar PMID:25741868

Identifier: DOID:0051045
Synonyms: MFM13; myofibrillar myopathy 13; rimmed vacuolar myopathy
Parent terms: is a autosomal dominant disease; is a myofibrillar myopathy
